Organism: Beta vulgaris subsp. vulgaris
Source: MapMan bin assignment (MapMan store resource 534)

Protein factor (2):
bv6_135960_owhn bv9_202860_gwaj

Protein factor (1):
bv1_016770_oumq

Protein factor (1):
bv4_091710_medc

Protein factor (1):
bv9_219240_qphu

Protein factor (1):
bv7_170520_ktic

MapMan bin: RNA processing > pre-RNA splicing > U2-type-intron-specific major spliceosome > U5 small nuclear ribonucleoprotein particle (snRNP)
Identifier: 16.1.1.4
Parent bin: RNA processing > pre-RNA splicing > U2-type-intron-specific major spliceosome
Child terms with annotated genes: RNA processing > pre-RNA splicing > U2-type-intron-specific major spliceosome > U5 small nuclear ribonucleoprotein particle (snRNP) > protein factor (U5-15kDa/YLS8) (2); RNA processing > pre-RNA splicing > U2-type-intron-specific major spliceosome > U5 small nuclear ribonucleoprotein particle (snRNP) > protein factor (SNU114/U5-116kDa) (1); RNA processing > pre-RNA splicing > U2-type-intron-specific major spliceosome > U5 small nuclear ribonucleoprotein particle (snRNP) > protein factor (snRNP40/U5-40kDa) (1); RNA processing > pre-RNA splicing > U2-type-intron-specific major spliceosome > U5 small nuclear ribonucleoprotein particle (snRNP) > protein factor (PRPF8/SUS2) (1); RNA processing > pre-RNA splicing > U2-type-intron-specific major spliceosome > U5 small nuclear ribonucleoprotein particle (snRNP) > protein factor (PRPF6/PRP1/STA1) (1)
